Organism: Durio zibethinus
Source: MapMan bin assignment (PLAZA 5.0)

Genes assigned to this bin (37):
Duzib052G0902, Duzib052G1125, Duzib106G0473, Duzib106G0618, Duzib106G1584, Duzib114G0870, Duzib128G0498, Duzib128G0620, Duzib132G0859, Duzib138G0809, Duzib138G1540, Duzib147G0090, Duzib147G0610, Duzib150G0573, Duzib150G0965, Duzib151G0537, Duzib151G1181, Duzib160G0590, Duzib168G0218, Duzib168G0613, Duzib168G0908, Duzib168G1489, Duzib168G2243, Duzib170G0074, Duzib170G1154,
Duzib177G0220, Duzib177G0773, Duzib187G0322, Duzib187G1105, Duzib187G1642, Duzib192G0849, Duzib212G0584, Duzib212G0811, Duzib235G0749, Duzib264G0021, Duzib264G0141, Duzib268G1002

MapMan bin: RNA biosynthesis > transcriptional regulation > C2C2 transcription factor superfamily > GATA trancription factor families > transcription factor (A/B-GATA)
Identifier: 15.5.1.3.1
Parent bin: RNA biosynthesis > transcriptional regulation > C2C2 transcription factor superfamily > GATA trancription factor families
